Glycine biosynthesis in Rohdeia mirabilis

Class: Amino-acid biosynthesis. Proteins placed by automatic annotation (unreviewed entries).

Sub-pathway: glycine from L-serine
Step 1 of 1: glycine hydroxymethyltransferase (EC 2.1.2.1). Genes: glyA (Pla163_20700, A0A518D0F4)
  (6R)-5,10-methylene-5,6,7,8-tetrahydrofolate + glycine + H2O = (6S)-5,6,7,8-tetrahydrofolate + L-serine [RHEA:15481]
